EMBL GEMs Halomonas anticariensis FP35 DSM 16096: Exchange and demand reactions
Organism: Halomonas anticariensis FP35 DSM 16096
226 reactions.

Boundary reactions, extracellular space, both ways: D-Glucose; H2O; 2-Dehydro-D-gluconate; H+; 2-Phosphoglycolate; L-Leucine; 3 Hydroxyphenylacetic acid; 3-Hydroxypropanoate; L-alanine-D-glutamate-meso-2,6-diaminoheptanedioate; 4-Hydroxyphenylacetaldehyde; L-Alanine; 4-Hydroxy-L-threonine; Chloride; L-alanine-D-glutamate-meso-2,6-diaminoheptanedioate-D-alanine; 5-Methylthio-D-ribose; Dextrin; L-Arabinose; 4-Aminobutanoate; Acetoacetate; Acetaldehyde; N-Acetyl-D-galactosamine 1-phosphate; Acetate; Choline; Phosphate; O-Acetyl-L-serine; Adenosine; Ammonium; Adenine; Agmatine; L-Malate; D-Alanyl-D-alanine; L-Asparagine; L-Cysteine; D-Alanine; L-Glutamine; Glycine; L-Serine; L-Threonine; L-Arginine; Allantoin; Cys-Gly; Maltose; Maltotriose; N-Acetyl-D-glucosamine(anhydrous)N-Acetylmuramic acid; D Arabinose; Fe3+; L-Lysine; Ornithine; L-Aspartate; Arsenite; Arsenate; Potassium; L-Proline; Cellobiose; Methanol; R R 2 3 Butanediol; Butanesulfonate; Butyrate (n-C4:0); Benzoate; Calcium; Choline sulfate; N,N'-diacetylchitobiose; Citrate; Magnesium; Mn2+; Co2+; Zinc; Succinate; Formate; Cold adapted KDO(2)-lipid (A); Oxalate; CO2; L-Carnitine; Cu2+; Cu+; Cyanate; O2; L-Glutamate; Cytidine; Diacetyl; Deoxyadenosine; Decanoate (n-C10:0); Deoxycytidine; Dodecanoate (n-C12:0); 2-Dehydro-3-deoxy-D-gluconate; Dihydroxyacetone; D-Lactate; Dimethyl sulfide; Dimethyl sulfoxide; D-Serine; Deoxyuridine; Phosphoethanolamine KDO(2)-lipid (A); Hexadecanoate (n-C16:0); Hexadecenoate (n-C16:1); Octadecanoate (n-C18:0); Octadecenoate (n-C18:1); Tetradecanoate (n-C14:0); Ethanolamine; Ethanol; H2; Formaldehyde; Fe2+; Ferroxamine; Ferroxamine minus Fe(3); D-Fructose; D-Fructuronate; Fumarate; Sn-Glycero-3-phosphocholine; Sn-Glycero-3-phosphoethanolamine; Glycerophosphoglycerol; Sn-Glycero-3-phospho-1-inositol; Glycerophosphoserine; D-Galactose; L-Galactonate; D-Galactonate; D Galactarate; D-Galactarate; Reduced glutathione; D-Gluconate; D-Glucarate; D-Glucuronate; Glycerol 3-phosphate; Glycine betaine; Glycerol 2-phosphate; Glycolate; Glycerol; 4-Amino-4-deoxy-L-arabinose modified core oligosaccharide lipid A (G. metallireducens, variant 1); Oxidized glutathione; Hydrogen peroxide; Guanine; Hydrogen sulfide; Hexanesulfonate; L-Histidine; L-Homoserine; 4-Hydroxyphenylacetate; Hypoxanthine; Hexanoate (n-C6:0); Taurine; Isobutyrate; L-Isoleucine; Indole; Myo-Inositol; KDO(2)-lipid IV(A); Lactose; L-alanine-L-glutamate; L-Lactate; D-Malate; Maltoheptaose; Maltohexaose; Maltopentaose.
Boundary reactions, extracellular space, both ways: Maltotetraose; Two linked disacharide pentapeptide murein units (uncrosslinked, middle of chain); Two disacharide linked murein units, pentapeptide crosslinked tetrapeptide (A2pm->D-ala) (middle of chain); Three disacharide linked murein units (pentapeptide crosslinked tetrapeptide (A2pm->D-ala) tetrapeptide corsslinked tetrapeptide (A2pm->D-ala)) (middle of chain); Two disacharide linked murein units, tetrapeptide corsslinked tetrapeptide (A2pm->D-ala) (middle of chain); Three disacharide linked murein units (tetrapeptide crosslinked tetrapeptide (A2pm->D-ala) & tetrapeptide corsslinked tetrapeptide (A2pm->D-ala)) (middle of chain); Two linked disacharide pentapeptide and tetrapeptide murein units (uncrosslinked, middle of chain); Two linked disacharide tetrapeptide murein units (uncrosslinked, middle of chain); Two linked disacharide tetrapeptide and tripeptide murein units (uncrosslinked, middle of chain); Two linked disacharide pentapeptide and tripeptide murein units (uncrosslinked, middle of chain); Melibiose; L-Methionine; Molybdate; Undecaprenyl diphosphate; Methanesulfonate; Nitrous oxide; Nicotinate; NMN; Nitrite; UMP; Nitrate; Nitric oxide; Uridine; Undecaprenyl diphosphate galactose-rhamnose-mannose-abequose-acetyl; Octanoate (n-C8:0); Phenylacetaldehyde; Phenylacetic acid; (R)-Pantothenate; Propionate (n-C3:0); L-Prolinylglycine; Putrescine; Pyridoxamine; Pyridoxine; Pyruvate; Quinate; Sulfate; Urate; L-Tyrosine; L-Valine; Raffinose; Ribitol; Spermidine; Urea; D-Ribose; Salmochelin-S4-Fe-III; Salmochelin-S4; D-Sorbitol; Sulfite; Sulfur; Sucrose; D-tartrate; Tetrathionate; Thymidine; Trimethylamine; Trimethylamine N-oxide; Toluene; Trehalose; Thiosulfate; Tetradecenoate (n-C14:1); Tyramine; Undecaprenyl phosphate; UDP-N-acetyl-D-galactosamine; Uracil; Xanthine; Xanthosine; D-Xylose; L-Xylulose.
Boundary reactions, cytosol, leaves the system: 2-Octaprenyl-6-hydroxyphenol; P-Cresol; 4-Hydroxy-benzyl alcohol; 5'-deoxyribose; Bis-molybdopterin guanine dinucleotide; Heme O; Lipoate (protein bound); (2R,4S)-2-methyl-2,3,3,4-tetrahydroxytetrahydrofuran; Siroheme.